Fructose and mannose metabolism in Bosea vaviloviae SD260
Subsystem of EMBL GEMs Bosea vaviloviae SD260, a genome-scale metabolic model of Bosea vaviloviae SD260. It holds 3 reactions and 4 genes.
The model file names no subsystems; reactions are grouped by the subsystem or pathway that their identifiers have in BiGG, VMH, KEGG or MetaCyc, so a group may be only a fragment of its pathway.

reaction | equation | compartment | EC | gene rule | PMID
D Fructose 1 phosphate D glyceraldehyde 3 phosphate lyase | D-Fructose 1-phosphate <=> Dihydroxyacetone phosphate + D-Glyceraldehyde | cytosol | 4.1.2.13 | WP_054208506.1 | -
Mannose 1 phosphate guanylyltransferase | GTP + H+ + D-Mannose 1-phosphate => GDP-D-mannose + Diphosphate | cytosol | 2.7.7.13 | WP_054210236.1 or WP_054210260.1 | -
D sorbitol dehydrogenase  D fructose producing | Nicotinamide adenine dinucleotide + D-Sorbitol => D-Fructose + H+ + Nicotinamide adenine dinucleotide - reduced | cytosol | 1.1.1.15 | WP_054211482.1 | -

Genes: WP_054208506.1, WP_054210236.1, WP_054210260.1, WP_054211482.1